# Cell cycle organisation > cell cycle control > regulation > regulatory helicase (RTEL)

Organism: Secale cereale
Source: MapMan bin assignment (PLAZA 5.0)

Genes assigned to this bin (1):
- GWHGASIY015075

Identifier: 13.1.2.6
Parent bin: Cell cycle organisation > cell cycle control > regulation
